MapMan bin: Protein degradation > ER-associated protein degradation (ERAD) machinery > PNG1 peptide:N-glycanase
Species: Ostreococcus lucimarinus
Database: MapMan bin assignment (Mercator4 X4, Ensembl Plants 39)
Identifier: 19.1.10
Parent bin: Protein degradation > ER-associated protein degradation (ERAD) machinery

Genes assigned to this bin (1):
- OSTLU_5312 (hypothetical protein)
